Organism: Streptococcus thermophilus CBC-S77
Source: Streptococcus_thermophilus_CBC_S77_PGDB PathoLogic 1.0 (computationally predicted pathway/genome database)

Steps:
1. (R)-mevalonate + 2 NAD+ + coenzyme A <=> (S)-3-hydroxy-3-methylglutaryl-CoA + 2 NADH + 2 H+ (EC 1.1.1.88)
   enzyme: 3-hydroxy-3-methylglutaryl-coenzyme A reductase, encoded by mvaA (NDNNOAAD_00153)
2. (S)-3-hydroxy-3-methylglutaryl-CoA => acetoacetate + acetyl-CoA (EC 4.1.3.4)
   no enzyme is linked to this step in the database

Genes (1): mvaA

Pathway name: mevalonate degradation

Identifier: PWY-5074
Pathway class: Carboxylate Degradation
Linked pathways: acetyl-CoA -> TCA cycle
Evidence: computational
